EMBL GEMs Paracoccus solventivorans DSM 6637: Putative Transporters
Organism: Paracoccus solventivorans DSM 6637
3 reactions and 1 gene.
The model file names no subsystems; reactions are grouped by the subsystem or pathway that their identifiers have in BiGG, VMH, KEGG or MetaCyc, so a group may be only a fragment of its pathway.

1. D-galactarte transport via proton symport, reversible (GALCTt2r)
   D-Galactarate [extracellular space] + H+ [extracellular space] <-> D-Galactarate [cytosol] + H+ [cytosol]

2. 3-hydroxycinnamic acid transport via proton symport, reversible (HCINNMt2r)
   3-hydroxycinnamic acid [extracellular space] + H+ [extracellular space] <-> 3-hydroxycinnamic acid [cytosol] + H+ [cytosol]
   Genes: WP_073064934.1

3. 3-(3-hydroxyphenyl)propionate transport via proton symport, reversible (HPPPNt2r)
   3-(3-hydroxy-phenyl)propionate [extracellular space] + H+ [extracellular space] <-> 3-(3-hydroxy-phenyl)propionate [cytosol] + H+ [cytosol]
   Genes: WP_073064934.1